A KEGG organism pathway
Organism: Nocardia tengchongensis (Prokaryotes > Bacteria > Actinomycetota > Nocardia)
Genes are placed on KEGG's reference pathway by orthology. The organism may not use every step.

[Reactions]
* Urea => CO2. Urea + H2O <=> CO2 + 2 Ammonia (R00131, EC 3.5.1.5). Catalysed by urease subunit alpha: KHQ06_21400; urease subunit beta: KHQ06_21395; urease subunit gamma: KHQ06_21390.
* Urea => Urea-1-carboxylate. ATP + Urea + HCO3- <=> ADP + Orthophosphate + Urea-1-carboxylate (R00774, EC 6.3.4.6). Catalysed by urea/guanidine carboxylase: KHQ06_10075.
* Urea-1-carboxylate => CO2. Urea-1-carboxylate + H2O <=> 2 CO2 + 2 Ammonia (R00005, EC 3.5.1.54). Catalysed by allophanate hydrolase: KHQ06_29405.
* Urea => HCO3-. Urea + 2 H2O <=> HCO3- + 2 Ammonia (R13420, EC 3.5.1.5). Catalysed by urease subunit alpha: KHQ06_21400; urease subunit beta: KHQ06_21395; urease subunit gamma: KHQ06_21390.
* Biuret => Urea-1-carboxylate. Biuret + H2O <=> Urea-1-carboxylate + Ammonia (R05563, EC 3.5.1.84). Catalysed by biuret amidohydrolase: KHQ06_02610.
* ATP + Guanidine + HCO3- <=> ADP + Orthophosphate + Carboxyguanidine (R13626, EC 6.3.4.26). Catalysed by urea/guanidine carboxylase: KHQ06_10075.

The pathway described above: Atrazine degradation - Nocardia tengchongensis
KEGG pathway ntc00791
Class: Metabolism > Xenobiotics biodegradation and metabolism
